# Inositol phosphate metabolism - Thermosipho africanus
KEGG pathway taf00562
Organism: Thermosipho africanus (Prokaryotes > Bacteria > Thermotogota > Thermosipho)
The steps and any description are KEGG's general ones. This genome's genes are matched to them by orthology.
Class: Metabolism > Carbohydrate metabolism

## Reactions
- 1D-myo-Inositol 3-phosphate => myo-Inositol. 1D-myo-Inositol 3-phosphate + H2O <=> myo-Inositol + Orthophosphate (R01187, EC 3.1.3.25). Catalysed by myo-inositol-1(or 4)-monophosphatase: THA_1561.
- Inositol 1-phosphate => myo-Inositol. Inositol 1-phosphate + H2O <=> myo-Inositol + Orthophosphate (R01185, EC 3.1.3.25). Catalysed by myo-inositol-1(or 4)-monophosphatase: THA_1561.
- Glycerone phosphate => D-Glyceraldehyde 3-phosphate. D-Glyceraldehyde 3-phosphate <=> Glycerone phosphate (R01015, EC 5.3.1.1). Catalysed by triosephosphate isomerase (TIM): tpiA (THA_1605).
- myo-Inositol 4-phosphate => myo-Inositol. myo-Inositol 4-phosphate + H2O <=> myo-Inositol + Orthophosphate (R01186, EC 3.1.3.25). Catalysed by myo-inositol-1(or 4)-monophosphatase: THA_1561.
